Organism: Ostreococcus lucimarinus. PlantSEED functional roles with their genes and reactions; genes were assigned by protein similarity to curated Arabidopsis enzymes.

Isopentenyl-diphosphate delta-isomerase (EC 5.3.3.2)
  genes: 13493
  Isopentenyldiphosphate <=> DMAPP
Geranyl-diphosphate synthase (EC 2.5.1.1)
  genes: 34113, 31245
  Isopentenyldiphosphate + DMAPP => PPi + Geranyldiphosphate
Farnesyl-diphosphate synthase (EC 2.5.1.10)
  genes: 34113
  Isopentenyldiphosphate + Geranyldiphosphate => PPi + Farnesyldiphosphate
Geranylgeranyl pyrophosphate synthetase (EC 2.5.1.29)
  genes: 17563
  Isopentenyldiphosphate + Farnesyldiphosphate => PPi + Geranylgeranyl diphosphate

PlantSEED subsystem: Geranylgeranyldiphosphate biosynthesis.
Class: Cofactors
MetaCyc pathways covered: geranylgeranyl diphosphate biosynthesis; trans, trans-farnesyl diphosphate biosynthesis